Organism: Geotalea daltonii FRC-32. Proteins placed by automatic annotation (unreviewed entries).

Sub-pathway: 2-hydroxy-3-oxobutyl phosphate from D-ribulose 5-phosphate
Step 1 of 1: 3,4-dihydroxy-2-butanone-4-phosphate synthase (EC 4.1.99.12); GTP cyclohydrolase II (EC 3.5.4.25). Genes: ribBA (Geob_2677, B9M1E5)
  D-ribulose 5-phosphate = (2S)-2-hydroxy-3-oxobutyl phosphate + formate + H(+) [RHEA:18457]
  GTP + 4 H2O = 2,5-diamino-6-hydroxy-4-(5-phosphoribosylamino)-pyrimidine + formate + 2 phosphate + 3 H(+) [RHEA:23704]

Sub-pathway: 5-amino-6-(D-ribitylamino)uracil from GTP
Step 2 of 4: diaminohydroxyphosphoribosylaminopyrimidine deaminase (EC 3.5.4.26); 5-amino-6-(5-phosphoribosylamino)uracil reductase (EC 1.1.1.193). Genes: ribD (Geob_2675, B9M1E3)
  2,5-diamino-6-hydroxy-4-(5-phosphoribosylamino)-pyrimidine + H2O + H(+) = 5-amino-6-(5-phospho-D-ribosylamino)uracil + NH4(+) [RHEA:21868]
  5-amino-6-(5-phospho-D-ribitylamino)uracil + NADP(+) = 5-amino-6-(5-phospho-D-ribosylamino)uracil + NADPH + H(+) [RHEA:17845]

Pathway: riboflavin biosynthesis (cofactor biosynthesis) in Geotalea daltonii FRC-32.
